One subsystem of AGORA2 Bacillus andreraoultii KW 12, a genome-scale metabolic model of Bacillus andreraoultii KW 12, version 2.01: 5 reactions and 9 genes.

1. UTP-Glucose-1-Phosphate Uridylyltransferase, EC 2.7.7.9
   D-Glucose 1-phosphate + proton + UTP ⇌ Diphosphate + UDPglucose  (cytosol)
   Genes: BN1078_RS07160 or BN1078_RS07040
   MetaNetX MNXR69105

2. UDPglucose 4-Epimerase, EC 5.1.3.2
   UDPglucose ⇌ UDP-D-galactose(2-)  (cytosol)
   Genes: BN1078_RS07210 or BN1078_RS07180 or BN1078_RS03585 or BN1078_RS14135
   KEGG R00291; MetaNetX MNXR105057

3. Galactose-1-Phosphate Uridylyltransferase, EC 2.7.7.10, 2.7.7.64
   D-galactopyranose 1-phosphate + proton + UTP ⇌ Diphosphate + UDP-D-galactose(2-)  (cytosol)
   Genes: BN1078_RS03580
   Rhea 14212; KEGG R00502; MetaNetX MNXR100014

4. b-galactosidase, EC 3.2.1.23
   Water + Lactose → D-Galactose + D-glucose  (cytosol)
   Genes: BN1078_RS03715
   MetaNetX MNXR93705

5. Galactokinase, EC 2.7.1.6
   ATP + D-Galactose → ADP + D-galactopyranose 1-phosphate + proton  (cytosol)
   Genes: BN1078_RS03590
   MetaNetX MNXR32659

Genes: BN1078_RS03590, BN1078_RS03580, BN1078_RS07160, BN1078_RS07040, BN1078_RS03715, BN1078_RS07210, BN1078_RS07180, BN1078_RS03585, BN1078_RS14135

Subsystem: Galactose metabolism